Entner-Doudoroff pathway in Sphingopyxis flava

Class: Carbohydrate metabolism. Proteins placed by automatic annotation (unreviewed entries).

Member: phosphogluconate dehydratase (EC 4.2.1.12). Genes: edd (SAMN06295937_10235, A0A1T5ELI3)
  6-phospho-D-gluconate = 2-dehydro-3-deoxy-6-phospho-D-gluconate + H2O [RHEA:17277]
